9913 (GEMsforTrophicLevels): Fatty acid elongation (odd-chain)
Organism: Bos taurus
12 reactions and 14 genes.

reaction | equation | compartment | EC | gene rule | PMID
HMR_2259: Very-Long-Chain 3-Oxoacyl Coenzyme A Synthase | H+ + heptadecanoyl-CoA + malonyl-CoA → 3-oxononadecanoyl-CoA + CO2 + CoA | cytosol | 2.3.1.199 | ELOVL2 or ELOVL5 or ELOVL7 or ELOVL6 or ELOVL4 or ELOVL3 | 10479480
HMR_2260: Very-Long-Chain 3-Oxoacyl Coenzyme A Reductase | 3-oxononadecanoyl-CoA + H+ + NADPH → 3-hydroxynonadecanoyl-CoA + NADP+ | cytosol | 1.1.1.330 | HSD17B12 | 10479480
HMR_2261: Very-Long-Chain (3R)-3-Hydroxyacyl Coenzyme A Dehydratase | 3-hydroxynonadecanoyl-CoA → (2E)-nonadecenoyl-CoA + H2O | cytosol | 4.2.1.134 | HIGD2A or HACD3 or HACD4 or HACD2 or HACD1 | 10479480
HMR_2262: Very-Long-Chain Enoyl Coenzyme A Reductase | (2E)-nonadecenoyl-CoA + H+ + NADPH → NADP+ + nonadecanoyl-CoA | cytosol | 1.3.1.93 | TECR or TECRL | 10479480
HMR_2263: Very-Long-Chain 3-Oxoacyl Coenzyme A Synthase | H+ + malonyl-CoA + nonadecanoyl-CoA → 3-oxoheneicosanoyl-CoA + CO2 + CoA | cytosol | 2.3.1.199 | ELOVL2 or ELOVL5 or ELOVL7 or ELOVL6 or ELOVL4 or ELOVL3 | 10479480
HMR_2264: Very-Long-Chain 3-Oxoacyl Coenzyme A Reductase | 3-oxoheneicosanoyl-CoA + H+ + NADPH → 3-hydroxyheneicosanoyl-CoA + NADP+ | cytosol | 1.1.1.330 | HSD17B12 | 10479480
HMR_2265: Very-Long-Chain (3R)-3-Hydroxyacyl Coenzyme A Dehydratase | 3-hydroxyheneicosanoyl-CoA → (2E)-heneicosenoyl-CoA + H2O | cytosol | 4.2.1.134 | HIGD2A or HACD3 or HACD4 or HACD2 or HACD1 | 10479480
HMR_2266: Very-Long-Chain Enoyl Coenzyme A Reductase | (2E)-heneicosenoyl-CoA + H+ + NADPH → heneicosanoyl-CoA + NADP+ | cytosol | 1.3.1.93 | TECR or TECRL | 10479480
HMR_2267: Very-Long-Chain 3-Oxoacyl Coenzyme A Synthase | H+ + heneicosanoyl-CoA + malonyl-CoA → 3-oxotricosanoyl-CoA + CO2 + CoA | cytosol | 2.3.1.199 | ELOVL2 or ELOVL5 or ELOVL7 or ELOVL6 or ELOVL4 or ELOVL3 | 10479480
HMR_2268: Very-Long-Chain 3-Oxoacyl Coenzyme A Reductase | 3-oxotricosanoyl-CoA + H+ + NADPH → 3-hydroxytricosanoyl-CoA + NADP+ | cytosol | 1.1.1.330 | HSD17B12 | 10479480
HMR_2269: Very-Long-Chain (3R)-3-Hydroxyacyl Coenzyme A Dehydratase | 3-hydroxytricosanoyl-CoA → (2E)-tricosenoyl-CoA + H2O | cytosol | 4.2.1.134 | HIGD2A or HACD3 or HACD4 or HACD2 or HACD1 | 10479480
HMR_2270: Very-Long-Chain Enoyl Coenzyme A Reductase | (2E)-tricosenoyl-CoA + H+ + NADPH → NADP+ + tricosanoyl-CoA | cytosol | 1.3.1.93 | TECR | 10479480